Glycolysis in Idiomarina ramblicola

Class: Carbohydrate degradation. Proteins placed by automatic annotation (unreviewed entries).

Sub-pathway: D-glyceraldehyde 3-phosphate and glycerone phosphate from D-glucose
Step 2 of 4: glucose-6-phosphate isomerase (EC 5.3.1.9). Genes: pgi (CWI78_04250, A0A432Z1M1)
  alpha-D-glucose 6-phosphate = beta-D-fructose 6-phosphate [RHEA:11816]
Step 3 of 4: 6-phosphofructokinase (EC 2.7.1.11). Genes: CWI78_03705 (A0A432Z187)
  beta-D-fructose 6-phosphate + ATP = beta-D-fructose 1,6-bisphosphate + ADP + H(+) [RHEA:16109]
Step 4 of 4: fructose-bisphosphate aldolase (EC 4.1.2.13). Genes: CWI78_08900 (A0A432YY56)
  beta-D-fructose 1,6-bisphosphate = D-glyceraldehyde 3-phosphate + dihydroxyacetone phosphate [RHEA:14729]

Sub-pathway: D-glyceraldehyde 3-phosphate from glycerone phosphate
Step 1 of 1: triose-phosphate isomerase (EC 5.3.1.1). Genes: tpiA (CWI78_08415, A0A432YZ81)
  D-glyceraldehyde 3-phosphate = dihydroxyacetone phosphate [RHEA:18585]

Sub-pathway: pyruvate from D-glyceraldehyde 3-phosphate
Step 2 of 5: phosphoglycerate kinase (EC 2.7.2.3). Genes: pgk (CWI78_08895, A0A432YY73)
  (2R)-3-phosphoglycerate + ATP = (2R)-3-phospho-glyceroyl phosphate + ADP [RHEA:14801]
Step 3 of 5: phosphoglycerate mutase (2,3-diphosphoglycerate-dependent) (EC 5.4.2.11); phosphoglycerate mutase (2,3-diphosphoglycerate-independent) (EC 5.4.2.12). Genes: gpmI (CWI78_05955, A0A432YZV4)
  (2R)-2-phosphoglycerate = (2R)-3-phosphoglycerate [RHEA:15901]
Step 4 of 5: phosphopyruvate hydratase (EC 4.2.1.11). Genes: eno (CWI78_07430, A0A432YYP9)
  (2R)-2-phosphoglycerate = phosphoenolpyruvate + H2O [RHEA:10164]
Step 5 of 5: pyruvate kinase (EC 2.7.1.40). Genes: pyk (CWI78_00560, A0A432Z507)
  pyruvate + ATP = phosphoenolpyruvate + ADP + H(+) [RHEA:18157]
